One subsystem of Haecon_GEMv03_fromWorm (haecon-GEM), a genome-scale metabolic model of Haemonchus contortus: 43 reactions and 27 genes.

- cholesterol-sulfate + H2O -> cholesterol + H+ + sulfate in the cytosol. Cholesterol-sulfate sulfohydrolase (EC 3.1.6.2), encoded by V3C99_011419 or V3C99_014604 or V3C99_014609. PMID 1606923, 10049998.
- cholesterol + STAR -> cholesterol-STAR in the cytosol. MAR01924, encoded by V3C99_000085 or V3C99_001743 or V3C99_005284 or V3C99_015144. PMID 15897605.
- cholesterol-STAR -> cholesterol + STAR in the mitochondria. MAR01926, no gene assigned. PMID 16973755.
- cholesterol + H+ + NADPH + O2 -> 22beta-hydroxycholesterol + H2O + NADP+ in the mitochondria. MAR01927 (EC 1.14.13.-), encoded by V3C99_013139 or V3C99_015041 or V3C99_015153 or V3C99_015162. PMID 9578606, 3024157.
- H+ + isocaproic-aldehyde + NADPH -> 4-methylpentan-1-ol + NADP+ in the cytosol. MAR01931 (EC 1.1.1.21), encoded by V3C99_000626. PMID 8645003.
- bilirubin + 2 UDP-glucuronate -> bilirubin-bisglucuronoside + 2 UDP in the endoplasmic reticulum. UDPglucuronate beta-D-glucuronosyltransferase(acceptor-unspecific) (EC 2.4.1.17), encoded by V3C99_007209 or V3C99_007211 or V3C99_007213 or V3C99_007214 or V3C99_007216 or V3C99_007540. PMID 10575553, 12920162, 16399341.
- 4-androstene-3,17-dione + NADPH + 2 O2 -> estrone + formate + 2 H2O + NADP+ in the endoplasmic reticulum. MAR07940, encoded by V3C99_014759 or V3C99_014761 or V3C99_015041 or V3C99_015153.
- estrone + UDP-glucuronate -> estrone-glucuronide + UDP in the endoplasmic reticulum. UDPglucuronate beta-D-glucuronosyltransferase(acceptor-unspecific) (EC 2.4.1.17), encoded by V3C99_007540.
- estrone + H+ + NADH -> estradiol-17beta + NAD+ in the endoplasmic reticulum. Estradiol-17beta:NAD+ 17-oxidoreductase (EC 1.1.1.62, 1.1.1.64), encoded by V3C99_001435 or V3C99_015840 or V3C99_016856 or V3C99_019223.
- estradiol-17beta + UDP-glucuronate -> estradiol-17beta 3-glucuronide + UDP in the endoplasmic reticulum. UDPglucuronate beta-D-glucuronosyltransferase(acceptor-unspecific) (EC 2.4.1.17), encoded by V3C99_007209 or V3C99_007211 or V3C99_007213 or V3C99_007214 or V3C99_007216 or V3C99_007540.
- estradiol-17beta + H+ + NADPH + O2 -> estriol + H2O + NADP+ in the endoplasmic reticulum. ESTRr, no gene assigned.
- estriol + UDP-glucuronate -> 16-glucuronide-estriol + UDP in the endoplasmic reticulum. UDPglucuronate beta-D-glucuronosyltransferase(acceptor-unspecific) (EC 2.4.1.17), encoded by V3C99_007540.
- estrone + H+ + NADPH -> estradiol-17beta + NADP+ in the endoplasmic reticulum. 17-beta-estradiol 17-dehydrogenase (EC 1.1.1.62), encoded by V3C99_001435 or V3C99_015840 or V3C99_016856 or V3C99_019223. PMID 19027824.
- estrone 3-sulfate + H2O -> estrone + H+ + sulfate in the endoplasmic reticulum. Estrone 3-sulfate sulfohydrolase (EC 3.1.6.2), encoded by V3C99_011419 or V3C99_014604 or V3C99_014609.
- H2O + 17alpha-hydroxypregnenolone sulfate <-> 17alpha-hydroxypregnenolone + H+ + sulfate in the endoplasmic reticulum. Steryl-Sulfatase (EC 3.1.6.2), encoded by V3C99_011419 or V3C99_014604 or V3C99_014609. PMID 10049998, 1606923.
- H2O + pregnenolone sulfate -> H+ + pregnenolone + sulfate in the endoplasmic reticulum. Pregnenolone-sulfate sulfohydrolase (EC 3.1.6.2), encoded by V3C99_011419 or V3C99_014604 or V3C99_014609.
- cholesterol-sulfate + H2O -> cholesterol + H+ + sulfate in the endoplasmic reticulum. Cholesterol-sulfate sulfohydrolase (EC 3.1.6.2), encoded by V3C99_011419 or V3C99_014604 or V3C99_014609.
- dehydroepiandrosterone sulfate + H2O -> dehydroepiandrosterone + H+ + sulfate in the endoplasmic reticulum. 3beta-Hydroxyandrost-5-en-17-one 3-sulfate sulfohydrolase (EC 3.1.6.2), encoded by V3C99_011419 or V3C99_014604 or V3C99_014609.
- 4-androstene-3,17-dione + H+ + NADH -> NAD+ + testosterone in the endoplasmic reticulum. testosterone:NAD+ 17-oxidoreductase (EC 1.1.1.239), encoded by V3C99_015840 or V3C99_016856 or V3C99_019223.
- NADPH + 2 O2 + testosterone -> estradiol-17beta + formate + 2 H2O + NADP+ in the endoplasmic reticulum. MAR07941, encoded by V3C99_014759 or V3C99_014761 or V3C99_015041 or V3C99_015153.
- H+ + NADPH + O2 + testosterone -> 19-hydroxytestosterone + H2O + NADP+ in the endoplasmic reticulum. MAR07957 (EC 1.14.14.1), encoded by V3C99_014759 or V3C99_014761 or V3C99_015041 or V3C99_015153.
- H+ + NADPH + O2 + testosterone -> 6beta-hydroxytestosterone + H2O + NADP+ in the endoplasmic reticulum. MAR07958 (EC 1.14.14.1), encoded by V3C99_014759 or V3C99_014761.
- testosterone + UDP-glucuronate -> testosterone glucuronide + UDP in the endoplasmic reticulum. 17beta-hydroxysteroid UDP-glucuronosyltransferase (EC 2.4.1.17), encoded by V3C99_007540.
- androsterone + UDP-glucuronate -> androsterone-glucuronide + UDP in the endoplasmic reticulum. UDPglucuronate beta-D-glucuronosyltransferase(acceptor-unspecific) (EC 2.4.1.17), encoded by V3C99_007540.
- 5-alpha-dihydrotestosterone + PAPS -> 5alpha-dihydrotestosterone-sulfate + H+ + PAP in the cytosol. MAR07974 (EC 2.8.2.14), encoded by V3C99_016452.
- PAPS + testosterone -> H+ + PAP + testosterone sulfate in the cytosol. MAR07978 (EC 2.8.2.14), encoded by V3C99_016452.
- etiocholanolone + UDP-glucuronate -> etiocholan-3alpha-ol-17-one 3-glucuronide + UDP in the endoplasmic reticulum. UDPglucuronate beta-D-glucuronosyltransferase(acceptor-unspecific) (EC 2.4.1.17), encoded by V3C99_007540.
- 5-alpha-dihydrotestosterone + UDP-glucuronate -> 5alpha-dihydrotestosterone-glucuronide + UDP in the endoplasmic reticulum. MAR07987 (EC 2.4.1.17), encoded by V3C99_007540.
- bilirubin + UDP-glucuronate <-> bilirubin-monoglucuronoside + UDP in the endoplasmic reticulum. UDP-Glucuronosyltransferase 1-10 Precursor, Microsomal (EC 2.4.1.17), encoded by V3C99_007540. PMID 7945246.
- H2O + 17alpha-hydroxypregnenolone sulfate <-> H+ + sulfate + 17alpha-hydroxypregnenolone in the Golgi apparatus. Steryl-Sulfatase (EC 3.1.6.2), encoded by V3C99_011419 or V3C99_014604 or V3C99_014609. PMID 10049998, 1606923.
- H2O + cholesterol-sulfate <-> cholesterol + H+ + sulfate in the Golgi apparatus. Steryl-Sulfatase (EC 3.1.6.2), encoded by V3C99_011419 or V3C99_014604 or V3C99_014609. PMID 10049998, 1606923.
- H2O + pregnenolone sulfate <-> H+ + sulfate + pregnenolone in the Golgi apparatus. Steryl-Sulfatase (EC 3.1.6.2), encoded by V3C99_011419 or V3C99_014604 or V3C99_014609. PMID 10049998, 1606923.
- H2O + 17alpha-hydroxypregnenolone sulfate <-> H+ + sulfate + 17alpha-hydroxypregnenolone in the lysosome. Steryl-Sulfatase (EC 3.1.6.2), encoded by V3C99_011419 or V3C99_014604 or V3C99_014609. PMID 10049998, 1606923.
- H2O + cholesterol-sulfate <-> cholesterol + H+ + sulfate in the lysosome. Steryl-Sulfatase (EC 3.1.6.2), encoded by V3C99_011419 or V3C99_014604 or V3C99_014609. PMID 10049998, 1606923.
- H2O + pregnenolone sulfate <-> H+ + sulfate + pregnenolone in the lysosome. Steryl-Sulfatase (EC 3.1.6.2), encoded by V3C99_011419 or V3C99_014604 or V3C99_014609. PMID 10049998, 1606923.
- 16alpha-hydroxyestrone + H+ + NADH -> estriol + NAD+ in the endoplasmic reticulum. ESTR2r (EC 6.2.1.2), no gene assigned.
- NADP+ + 5alpha-Pregnan-20alpha-ol-3-one -> 5alpha-pregnane-3,20-dione + H+ + NADPH in the cytosol. 5alpha-pregnan-20alpha-ol-3-one:NADP+ 20-oxidoreductase, encoded by V3C99_000626. PMID 6935192.
- 5alpha-pregnane-3,20-dione + NADP+ <-> H+ + NADPH + progesterone in the cytosol. 5alpha-pregnane-3,20-dione:NADP+ delta4-oxidoreductase (EC 1.3.1.30), encoded by V3C99_003103 or V3C99_016023.
- H+ + NADPH + progesterone -> 20alpha-hydroxy-4-pregnen-3-one + NADP+ in the cytosol. 20alpha-Hydroxy-4-pregnen-3-one:NADP+ 20-oxidoreductase, encoded by V3C99_000626.
- 20alpha-hydroxy-4-pregnen-3-one + NAD+ -> H+ + NADH + progesterone in the cytosol. 20alpha-Hydroxy-4-pregnen-3-one:NAD+ 20-oxidoreductase, encoded by V3C99_000626. PMID 11013348, 6935192, 10557352, 8172618.
- allopregnanolone + NADP+ <-> 5alpha-pregnane-3,20-dione + H+ + NADPH in the cytosol. 3alpha-hydroxy-5alpha-pregnan-20-one:NADP+ 3-oxidoreductase (A-specific) (EC 1.1.1.213), encoded by V3C99_000626.
- 5alpha-pregnane-3,20-dione + H+ + NADH <-> allopregnanolone + NAD+ in the cytosol. MAR02004 (EC 1.1.1.50), encoded by V3C99_000626. PMID 12416991.
- NADP+ + 17alpha,20alpha-Dihydroxypregn-4-en-3-one -> 17alpha-hydroxyprogesterone + H+ + NADPH in the cytosol. 17alpha,20alpha-Dihydroxypregn-4-en-3-one:NADP+ 20-oxidoreductase, encoded by V3C99_000626. PMID 6935192.

Subsystem: Steroid metabolism